A KEGG organism pathway
Organism: Candidatus Vallotiella adelgis (Prokaryotes > Bacteria > Betaproteobacteria > Vallotiella)
Genes are placed on KEGG's reference pathway by orthology. The organism may not use every step.

## Reactions
- Pyridoxine phosphate => Pyridoxal phosphate. Pyridoxine phosphate + Oxygen <=> Hydrogen peroxide + Pyridoxal phosphate (R00278, EC 1.4.3.5). Catalysed by pyridoxamine 5'-phosphate oxidase: pdxH (GJV44_00241).
- O-Phospho-4-hydroxy-L-threonine => 4-Hydroxy-L-threonine. O-Phospho-4-hydroxy-L-threonine + H2O <=> 4-Hydroxy-L-threonine + Orthophosphate (R05086, EC 4.2.3.1). Catalysed by threonine synthase: thrC (GJV44_00144).
- Pyridoxine <=> Pyridoxal. Pyridoxine + Oxygen <=> Pyridoxal + Hydrogen peroxide (R01711, EC 1.4.3.5). Catalysed by pyridoxamine 5'-phosphate oxidase: pdxH.
- Pyridoxamine phosphate => Pyridoxal phosphate. Pyridoxamine phosphate + H2O + Oxygen <=> Pyridoxal phosphate + Ammonia + Hydrogen peroxide (R00277, EC 1.4.3.5). Catalysed by pyridoxamine 5'-phosphate oxidase: pdxH.
- Pyridoxamine <=> Pyridoxal. Pyridoxamine + H2O + Oxygen <=> Pyridoxal + Ammonia + Hydrogen peroxide (R01710, EC 1.4.3.5). Catalysed by pyridoxamine 5'-phosphate oxidase: pdxH.

This pathway is Vitamin B6 metabolism - Candidatus Vallotiella adelgis.
KEGG pathway vcv00750
Class: Metabolism > Metabolism of cofactors and vitamins
